A KEGG organism pathway
Organism: Acidovorax radicis (Prokaryotes > Bacteria > Betaproteobacteria > Acidovorax)
The steps and any description are KEGG's general ones. This genome's genes are matched to them by orthology.

## Reactions
* D-Glucose 1-phosphate => dTDP-glucose. dTTP + D-Glucose 1-phosphate <=> Diphosphate + dTDP-glucose (R02328, EC 2.7.7.24). Catalysed by glucose-1-phosphate thymidylyltransferase: rfbA (KI609_03300).
* dTDP-glucose => dTDP-4-oxo-6-deoxy-D-glucose. dTDP-glucose <=> dTDP-4-oxo-6-deoxy-D-glucose + H2O (R06513, EC 4.2.1.46). Catalysed by dTDP-glucose 4,6-dehydratase: rfbB (KI609_03290).

Name of this pathway: Acarbose and validamycin biosynthesis - Acidovorax radicis
KEGG pathway arad00525
Class: Metabolism > Biosynthesis of other secondary metabolites
